S-adenosyl-L-methionine biosynthesis in Catenulispora acidiphila DSM 44928

Class: Amino-acid biosynthesis. Proteins placed by automatic annotation (unreviewed entries).

Sub-pathway: S-adenosyl-L-methionine from L-methionine
Step 1 of 1: methionine adenosyltransferase (EC 2.5.1.6). Genes: metK (Caci_5342, C7Q834)
  L-methionine + ATP + H2O = S-adenosyl-L-methionine + phosphate + diphosphate [RHEA:21080]
